One subsystem of Path2Models BMID000000141115, a genome-scale metabolic model of Brugia malayi: 2 reactions and 2 genes.
The model assigns no subsystems; reactions are grouped by the KEGG pathway of their KEGG reaction, so a group may be only a fragment of its pathway. Arrows are two-way because the pipeline did not curate directions.

1. L-Phenylalanine:2-oxoglutarate aminotransferase, EC 2.6.1.1, 2.6.1.24, 2.6.1.42, 2.6.1.5, 2.6.1.57, 2.6.1.58, 2.6.1.60, 2.6.1.7, 2.6.1.9
   2-oxoglutarate + L-phenylalanine <=> keto-phenylpyruvate + L-glutamate  (intracellular)
   Genes: Bma-tatn-1 [Bm1_31005] or Bma-got-1.2 [Bm1_30820]

2. L-phenylalanine:pyruvate aminotransferase, EC 2.6.1.58
   pyruvate + L-phenylalanine <=> keto-phenylpyruvate + L-alanine zwitterion  (intracellular)
   Genes: Bma-got-1.2 [Bm1_30820] or Bma-tatn-1 [Bm1_31005]

Genes: Bma-tatn-1, Bma-got-1.2

Subsystem: Tropane, piperidine and pyridine alkaloid biosynthesis